Organism: Sus scrofa

Inferred computationally, by protein orthology, from the curated human pathway; names of forms and residue numbers follow that pathway's proteins.

Steps in order:

Step 1: loading of Serotonin in synaptic vesicles
Reaction: 5HT [cytosol] -> 5HT [clathrin-sculpted monoamine transport vesicle lumen]
Enzyme or catalyst: SLC18A2 [clathrin-sculpted monoamine transport vesicle membrane], monoamine transmembrane transporter activity
Where:
  5HT = serotonin(1+)
References, PMID: 7823026, 2892215, 23363473
Follows, from another pathway: Decarboxylation of 5-hydroxytryptophan forms serotonin
Next: step 2

Step 2: Serotonin loaded synaptic vesicle docking and priming
Reaction: Synapsin [clathrin-sculpted monoamine transport vesicle membrane] + SNAP25 {S-palmitoyl-L-cysteine at 85, S-palmitoyl-L-cysteine at 88, S-palmitoyl-L-cysteine at 90, S-palmitoyl-L-cysteine at 92} [plasma membrane] + Serotonin loaded synaptic vesicle [clathrin-sculpted monoamine transport vesicle membrane] + CPLX1 [cytosol] + RIMS1:UNC13B:BZRAP1:Alpha-liprin [plasma membrane] + STXBP1-1 [cytosol] + STX1A [plasma membrane] -> Docked serotonin loaded synaptic vesicle [plasma membrane]
Enzyme or catalyst: Serotonin loaded synaptic vesicle [clathrin-sculpted monoamine transport vesicle membrane], SNARE binding
Where:
  Synapsin = any of SYN1, SYN2
  Serotonin loaded synaptic vesicle = complex of SLC18A2, 5HT, Homologues of RAB3A, SYT1, VAMP2
  Homologues of RAB3A = any of RAB3A
  RIMS1:UNC13B:BZRAP1:Alpha-liprin = complex of UNC13B, TSPOAP1, RIMS1, Alpha-liprins
  Alpha-liprins = any of PPFIA1, PPFIA2, PPFIA3, PPFIA4
  Docked serotonin loaded synaptic vesicle = complex of Synapsin, SNAP25 {S-palmitoyl-L-cysteine at 85, S-palmitoyl-L-cysteine at 88, S-palmitoyl-L-cysteine at 90, S-palmitoyl-L-cysteine at 92}, Serotonin loaded synaptic vesicle, CPLX1, RIMS1:UNC13B:BZRAP1:Alpha-liprin, STXBP1-1, STX1A
References, PMID: 17989281, 15935055, 9701566
Next: step 3

Step 3: Release of docked serotonin loaded synaptic vesicle
Reaction: Docked serotonin loaded synaptic vesicle [plasma membrane] -> SLC18A2 [plasma membrane] + Synapsin [clathrin-sculpted monoamine transport vesicle membrane] + 5HT [extracellular region] + Homologues of RAB3A [plasma membrane] + SNARE complex [plasma membrane] + SYT1 [plasma membrane] + CPLX1 [cytosol] + RIMS1:UNC13B:BZRAP1:Alpha-liprin [plasma membrane] + STXBP1-1 [cytosol]
Enzyme or catalyst: Docked serotonin loaded synaptic vesicle [plasma membrane], SNARE binding
Where:
  SNARE complex = complex of SNAP25 {S-palmitoyl-L-cysteine at 85, S-palmitoyl-L-cysteine at 88, S-palmitoyl-L-cysteine at 90, S-palmitoyl-L-cysteine at 92}, VAMP2, STX1A
References, PMID: 17478680, 12519779, 17891149
Leads on, in another pathway, to: HTR1 and 5A receptors can bind serotonin

Members (17): CPLX1, PPFIA1, PPFIA2, PPFIA3, PPFIA4, RAB3A, RIMS1, SLC18A2, SNAP25, STX1A, STXBP1, SYN1, SYN2, SYT1, TSPOAP1, UNC13B, VAMP2

Name of the pathway: Serotonin Neurotransmitter Release Cycle
Reactome R-SSC-181429; GO: neurotransmitter transport (GO:0006836)

Parent pathway: Neurotransmitter release cycle